A KEGG organism pathway
Organism: Penicillium oxalicum (Eukaryotes > Fungi > Ascomycetes > Eurotiomycetes)
Projected from a reference pathway through KEGG orthologs, so not all of it need apply to this organism.
Only part of this genome's gene assignments is listed here.

[Reactions]
2-Oxo-3-hydroxy-4-phosphobutanoate <=> O-Phospho-4-hydroxy-L-threonine. O-Phospho-4-hydroxy-L-threonine + 2-Oxoglutarate <=> 2-Oxo-3-hydroxy-4-phosphobutanoate + L-Glutamate (R05085, EC 2.6.1.52). Catalysed by phosphoserine aminotransferase: POX_c04491.
Pyridoxine phosphate => Pyridoxal phosphate. Pyridoxine phosphate + Oxygen <=> Hydrogen peroxide + Pyridoxal phosphate (R00278, EC 1.4.3.5). Catalysed by pyridoxamine 5'-phosphate oxidase: POX_d05507.
D-Ribose 5-phosphate + D-Glyceraldehyde 3-phosphate + L-Glutamine => Pyridoxal phosphate. D-Ribose 5-phosphate + D-Glyceraldehyde 3-phosphate + L-Glutamine <=> Pyridoxal phosphate + L-Glutamate + 3 H2O + Orthophosphate (R10089, EC 4.3.3.6). Catalysed by pyridoxal 5'-phosphate synthase pdxS subunit: POX_a00398; pyridoxal 5'-phosphate synthase pdxT subunit: POX_f08298.
O-Phospho-4-hydroxy-L-threonine => 4-Hydroxy-L-threonine. O-Phospho-4-hydroxy-L-threonine + H2O <=> 4-Hydroxy-L-threonine + Orthophosphate (R05086, EC 4.2.3.1). Catalysed by threonine synthase: POX_g08905.
Pyridoxine <=> Pyridoxal. Pyridoxine + NADP+ <=> Pyridoxal + NADPH + H+ (R01708, EC 1.1.1.65). Catalysed by pyridoxine 4-dehydrogenase: POX_d05646.
Pyridoxal => Pyridoxal phosphate. ATP + Pyridoxal <=> ADP + Pyridoxal phosphate (R00174, EC 2.7.1.35). Catalysed by pyridoxine kinase: POX_e07054.
Pyridoxine <=> Pyridoxal. Pyridoxine + Oxygen <=> Pyridoxal + Hydrogen peroxide (R01711, EC 1.4.3.5). Catalysed by pyridoxamine 5'-phosphate oxidase: POX_d05507.
Pyridoxine => Pyridoxine phosphate. ATP + Pyridoxine <=> ADP + Pyridoxine phosphate (R01909, EC 2.7.1.35). Catalysed by pyridoxine kinase: POX_e07054.
Pyridoxamine phosphate => Pyridoxal phosphate. Pyridoxamine phosphate + H2O + Oxygen <=> Pyridoxal phosphate + Ammonia + Hydrogen peroxide (R00277, EC 1.4.3.5). Catalysed by pyridoxamine 5'-phosphate oxidase: POX_d05507.
Pyridoxamine <=> Pyridoxal. Pyridoxamine + H2O + Oxygen <=> Pyridoxal + Ammonia + Hydrogen peroxide (R01710, EC 1.4.3.5). Catalysed by pyridoxamine 5'-phosphate oxidase: POX_d05507.
Pyridoxamine => Pyridoxamine phosphate. ATP + Pyridoxamine <=> ADP + Pyridoxamine phosphate (R02493, EC 2.7.1.35). Catalysed by pyridoxine kinase: POX_e07054.

The pathway described above: Vitamin B6 metabolism - Penicillium oxalicum
KEGG pathway pou00750
Class: Metabolism > Metabolism of cofactors and vitamins

[Modules complete in this genome]
Pyridoxal phosphate biosynthesis, R5P + glyceraldehyde-3P + glutamine => pyridoxal-P (M00916)
